One subsystem of KBase model GCF_001477625.1, a genome-scale metabolic model of Paucibacter sp. KCTC 42545: 8 reactions and 6 genes.
The model file names no subsystems; reactions are grouped by the subsystem or pathway that their identifiers have in BiGG, VMH, KEGG or MetaCyc, so a group may be only a fragment of its pathway.

reaction | equation | compartment | EC | gene rule | PMID
pyridoxine 5'-phosphate synthase | 1-deoxy-D-xylulose5-phosphate + 3-Amino-2-oxopropyl phosphate → 2 H2O + Phosphate + H+ + Pyridoxine phosphate | cytosol | 2.6.99.2 | AT984_RS02355 | -
Pyridoxine 5-phosphate:oxygen oxidoreductase (deaminating) | O2 + Pyridoxine phosphate → Pyridoxal phosphate + H2O2 | cytosol | 1.4.3.5 | AT984_RS07210 | -
D-erythrose 4-phosphate:NAD+ oxidoreductase | H2O + NAD + D-Erythrose4-phosphate → NADH + 2 H+ + 4-Phosphoerythronate | cytosol | 1.2.1.72 | AT984_RS16455 | -
Pyridoxamine-5'-phosphate:oxygen oxidoreductase (deaminating) | H2O + O2 + Pyridoxamine phosphate → NH3 + Pyridoxal phosphate + H2O2 | cytosol | 1.4.3.5 | AT984_RS07210 | -
NAD-dependent threonine 4-phosphate dehydrogenase | NAD + 4-(Phosphonooxy)-threonine ⇌ NADH + H+ + 2-Amino-3-oxo-4-phosphonooxybutyrate | cytosol | 1.1.1.262 | AT984_RS13840 | -
O-Phospho-4-hydroxy-L-threonine phospho-lyase (adding water) | H2O + 4-(Phosphonooxy)-threonine → Phosphate + 4-Hydroxy-L-threonine | cytosol | 4.2.3.1 | AT984_RS11870 | -
O-Phospho-4-hydroxy-L-threonine:2-oxoglutarate aminotransferase | 2-Oxoglutarate + 4-(Phosphonooxy)-threonine ⇌ L-Glutamate + 2-Oxo-3-hydroxy-4-phosphobutanoate | cytosol | 2.6.1.52 | AT984_RS05650 | -
Pyridoxal 5-phosphate synthase | L-Glutamine + Glyceraldehyde3-phosphate + D-Ribulose5-phosphate → 3 H2O + Phosphate + Pyridoxal phosphate + L-Glutamate + H+ | cytosol | - | - | -

Genes: AT984_RS02355, AT984_RS16455, AT984_RS07210, AT984_RS13840, AT984_RS11870, AT984_RS05650

Subsystem: Vitamin B6 metabolism